Aminosugar metabolism in Campylobacter sputorum bv faecalis CCUG 20703
Subsystem of AGORA2 Campylobacter sputorum bv faecalis CCUG 20703, a genome-scale metabolic model of Campylobacter sputorum bv faecalis CCUG 20703, version 2.01. It holds 8 reactions and 8 genes.

reaction | equation | compartment | EC | gene rule | PMID
N-acetylneuraminate synthase | N-acetyl-D-mannosamine + H2O + Phosphoenolpyruvate → N-acetylneuraminate + phosphate | cytosol | 2.5.1.56, 4.1.3.19 | CSF_RS08150 | -
CMP Sialic Acid Synthase | N-acetylneuraminate + CTP → CMP-N-acetyl-beta-neuraminate(2-) + Diphosphate | cytosol | 2.7.7.43 | CSF_RS08080 | -
Hexosaminidase | N,N-diacetylchitobiose + H2O ⇌ 2 N-acetyl-D-glucosamine | cytosol | 3.2.1.52 | CSF_RS00190 | -
Glutamine-Fructose-6-Phosphate Transaminase | D-Fructose 6-phosphate + L-glutamine → D-Glucosamine 6-phosphate + L-glutamate | cytosol | 2.6.1.16 | CSF_RS02995 | -
UDP-N-Acetylglucosamine Diphosphorylase | N-Acetyl-D-glucosamine 1-phosphate + H+ + UTP → Diphosphate + UDP-N-acetyl-alpha-D-glucosamine(2-) | cytosol | 2.7.7.23 | CSF_RS03935 and CSF_RS03935 | -
UDP-N-Acetylglucosamine 4-Epimerase | UDP-N-acetyl-alpha-D-glucosamine(2-) ⇌ UDP-N-acetyl-D-galactosamine(2-) | cytosol | 5.1.3.7 | CSF_RS04505 | -
UDP-N-acetylglucosamine acyltransferase | (R)-3-Hydroxytetradecanoyl-[acyl-carrier protein] + UDP-N-acetyl-alpha-D-glucosamine(2-) ⇌ acyl carrier protein + UDP-3-O-(3-hydroxytetradecanoyl)-N-acetylglucosamine | cytosol | 2.3.1.129 | CSF_RS02075 | -
UDP-N-acetylglucosamine 1-carboxyvinyltransferase (EC 2.5.1.7) | Phosphoenolpyruvate + UDP-N-acetyl-alpha-D-glucosamine(2-) ⇌ phosphate + UDP-N-acetyl-3-O-(1-carboxyvinyl)-D-glucosamine | cytosol | 2.5.1.7 | CSF_RS05645 | -

Genes: CSF_RS08150, CSF_RS00190, CSF_RS08080, CSF_RS02995, CSF_RS04505, CSF_RS02075, CSF_RS05645, CSF_RS03935